Transport, Outer Membrane in Bacillus aidingensis DSM 18341
Subsystem of EMBL GEMs Bacillus aidingensis DSM 18341, a genome-scale metabolic model of Bacillus aidingensis DSM 18341. It holds 15 reactions and 3 genes.
The model file names no subsystems; reactions are grouped by the subsystem or pathway that their identifiers have in BiGG, VMH, KEGG or MetaCyc, so a group may be only a fragment of its pathway.

reaction | equation | compartment | EC | gene rule | PMID
2DHGLCNtex: Ketogluconate transport via diffusion  extracellular to periplasm | 2-Dehydro-D-gluconate [extracellular space] ⇌ 2-Dehydro-D-gluconate [periplasm] | several | - | - | -
3_4DHBZt2: 3,4DHBZt2 | 3,4-Dihydroxybenzoate [extracellular space] ⇌ 3,4-Dihydroxybenzoate [periplasm] | several | - | - | -
3MBtex: 3-methylbutanoic acid transport via diffusion (extracellular to periplasm) | 3-Methylbutanoic acid [extracellular space] ⇌ 3-Methylbutanoic acid [periplasm] | several | - | WP_026700532.1 or WP_084414124.1 | -
4HBALDtex: 4-hydroxybenzaldehyde transport via diffusion (extracellular to periplasm) | 4-Hydroxybenzaldehyde [extracellular space] ⇌ 4-Hydroxybenzaldehyde [periplasm] | several | - | WP_026700532.1 or WP_084414124.1 | -
BTOHtex: Butanol transport via diffusion (extracellular to periplasm) | Butanol [extracellular space] ⇌ Butanol [periplasm] | several | - | WP_026700532.1 or WP_084414124.1 | -
BZALtex: Benzaldehyde transport via diffusion (Extra-organism to periplasm) | Benzaldehyde [periplasm] ⇌ Benzaldehyde [extracellular space] | several | - | WP_026700532.1 or WP_084414124.1 | -
CHOLS_ex: CHOLS LPAREN ex RPAREN | Choline sulfate [extracellular space] ⇌ Choline sulfate [periplasm] | several | - | - | -
FEENTERtonex: Fe-enterobactin transport via ton system (extracellular) | Fe-enterobactin [extracellular space] + H+ [periplasm] → H+ [cytosol] + Fe-enterobactin [periplasm] | several | - | - | -
GUAtex: Guanine transport via diffusion (extracellular to periplasm) | Guanine [extracellular space] ⇌ Guanine [periplasm] | several | - | WP_026700532.1 or WP_084414124.1 | -
HPAtex: 4-hydroxyphenylacetate transport via diffusion (extracellular to periplasm) | 4-Hydroxyphenylacetate [extracellular space] ⇌ 4-Hydroxyphenylacetate [periplasm] | several | - | WP_035709789.1 | -
OXFOtex: Oxalate:Formate antiporter (extracellular to periplasm) | Oxalate [extracellular space] ⇌ Oxalate [periplasm] | several | - | WP_026700532.1 or WP_084414124.1 | -
PHEMEtiex: Protoheme transport irreversible out via diffusion (periplasm to extracellular) | Protoheme [periplasm] → Protoheme [extracellular space] | several | - | - | -
SALCHS4FEtonex: Salmochelin S4 Fe III transport via ton system extracellular | H+ [periplasm] + Salmochelin-S4-Fe-III [extracellular space] → H+ [cytosol] + Salmochelin-S4-Fe-III [periplasm] | several | - | - | -
TOLtex: Toluene  outer membrane porin transport | Toluene [extracellular space] ⇌ Toluene [periplasm] | several | - | WP_026700532.1 or WP_084414124.1 | -
TTDCEAtexi: Tetradecenoate transport via facilitated irreversible diffusion (extracellular to periplasm) | Tetradecenoate (n-C14:1) [extracellular space] → Tetradecenoate (n-C14:1) [periplasm] | several | - | - | -